Pentose phosphate pathway in Desulfotomaculum nigrificans CO-1-SRB

Class: Carbohydrate degradation. Proteins placed by automatic annotation (unreviewed entries).

Sub-pathway: D-glyceraldehyde 3-phosphate and beta-D-fructose 6-phosphate from D-ribose 5-phosphate and D-xylulose 5-phosphate (non-oxidative stage)
Step 2 of 3: transaldolase (EC 2.2.1.2). Genes: tal (Desca_2654, F6B649)
  D-sedoheptulose 7-phosphate + D-glyceraldehyde 3-phosphate = D-erythrose 4-phosphate + beta-D-fructose 6-phosphate [RHEA:17053]
